Ligand: TDGF1
Organism: Macaca mulatta

Receptors in cell-cell communication lists:
ACVR1B: listed by ConnectomeDB2025; inferred from the human pair; PMID 11485994, 11909953, 19035567
ACVR1C: listed by ConnectomeDB2025; inferred from the human pair; PMID 11485994
ACVR2A: listed by ConnectomeDB2025; inferred from the human pair; PMID 12682303
ACVR2B: listed by ConnectomeDB2025; inferred from the human pair; PMID 12682303
CDON: listed by ConnectomeDB2025; inferred from the human pair; PMID 32876567
GPC1: listed by ConnectomeDB2025; inferred from the human pair; PMID 12649175
LRP2: listed by ConnectomeDB2025; inferred from the human pair; PMID 32876567
TGFBR1: listed by ConnectomeDB2025; inferred from the human pair; PMID 28126904